# Ubiquinone and other terpenoid-quinone biosynthesis - Acinetobacter soli
KEGG pathway asol00130
Organism: Acinetobacter soli (Prokaryotes > Bacteria > other Gammaproteobacteria > Acinetobacter)
The steps and any description are KEGG's general ones. This genome's genes are matched to them by orthology.
Class: Metabolism > Metabolism of cofactors and vitamins

## Ubiquinone biosynthesis, prokaryotes, chorismate (+ polyprenyl-PP) => ubiquinol (module M00117, partly present)
(1) Chorismate <=> 4-Hydroxybenzoate. 4-Hydroxybenzoate + Pyruvate <=> Chorismate (R01302, EC 4.1.3.40). Catalysed by chorismate lyase: BEN76_02355.
(2) 4-Hydroxybenzoate + all-trans-Polyprenyl diphosphate => 4-Hydroxy-3-polyprenylbenzoate. all-trans-Polyprenyl diphosphate + 4-Hydroxybenzoate <=> 4-Hydroxy-3-polyprenylbenzoate + Diphosphate (R05000, EC 2.5.1.39). Catalysed by 4-hydroxybenzoate polyprenyltransferase: BEN76_02360.
(3) 4-Hydroxy-3-polyprenylbenzoate => 2-Polyprenylphenol. Reaction R04985. No gene is listed for this step.
(4) 2-Polyprenylphenol => 2-Polyprenyl-6-hydroxyphenol. 2-Polyprenylphenol + NADPH + H+ + Oxygen <=> 2-Polyprenyl-6-hydroxyphenol + NADP+ + H2O (R08768, EC 1.14.13.240). Catalysed by 2-polyprenylphenol 6-hydroxylase: BEN76_08150.
(5) 2-Polyprenyl-6-hydroxyphenol => 2-Polyprenyl-6-methoxyphenol. 2-Polyprenyl-6-hydroxyphenol + S-Adenosyl-L-methionine <=> 2-Polyprenyl-6-methoxyphenol + S-Adenosyl-L-homocysteine (R08769, EC 2.1.1.222). Catalysed by 2-polyprenyl-6-hydroxyphenyl methylase / 3-demethylubiquinone-9 3-methyltransferase: BEN76_13460.
(6) 2-Polyprenyl-6-methoxyphenol => 2-Methoxy-6-all-trans-polyprenyl-1,4-benzoquinol. 2-Polyprenyl-6-methoxyphenol + Oxygen <=> 2-Methoxy-6-all-trans-polyprenyl-1,4-benzoquinol + H2O (R12658, EC 1.14.13.-). Catalysed by 2-octaprenyl-6-methoxyphenol hydroxylase: BEN76_08155.
(7) 2-Methoxy-6-all-trans-polyprenyl-1,4-benzoquinol => 5-Methoxy-2-methyl-3-(all-trans-polyprenyl)benzene-1,4-diol. S-Adenosyl-L-methionine + 2-Methoxy-6-all-trans-polyprenyl-1,4-benzoquinol <=> S-Adenosyl-L-homocysteine + 5-Methoxy-2-methyl-3-(all-trans-polyprenyl)benzene-1,4-diol (R09737, EC 2.1.1.201). Catalysed by demethylmenaquinone methyltransferase / 2-methoxy-6-polyprenyl-1,4-benzoquinol methylase: BEN76_14990.
(8) 5-Methoxy-2-methyl-3-(all-trans-polyprenyl)benzene-1,4-diol => 3-Demethylubiquinol. 5-Methoxy-2-methyl-3-(all-trans-polyprenyl)benzene-1,4-diol + Reduced acceptor + Oxygen <=> 3-Demethylubiquinol + Acceptor + H2O (R12067, EC 1.14.99.60). Catalysed by 3-demethoxyubiquinol 3-hydroxylase: BEN76_02595.
(9) 3-Demethylubiquinol => Ubiquinol. S-Adenosyl-L-methionine + 3-Demethylubiquinol <=> S-Adenosyl-L-homocysteine + Ubiquinol (R12657, EC 2.1.1.64). Catalysed by 2-polyprenyl-6-hydroxyphenyl methylase / 3-demethylubiquinone-9 3-methyltransferase: BEN76_13460.

## Further reactions
* Chorismate <=> Isochorismate (R01717, EC 5.4.4.2). Catalysed by isochorismate synthase: BEN76_08885.
* Demethylmenaquinol => Menaquinol. Demethylmenaquinol + S-Adenosyl-L-methionine <=> Menaquinol + S-Adenosyl-L-homocysteine (R09736, EC 2.1.1.163). Catalysed by demethylmenaquinone methyltransferase / 2-methoxy-6-polyprenyl-1,4-benzoquinol methylase: BEN76_14990.
* Phylloquinone => Phylloquinol. Phylloquinone + NADH + H+ <=> Phylloquinol + NAD+ (R03816, EC 1.6.5.2). Catalysed by NAD(P)H dehydrogenase (quinone): BEN76_00575, BEN76_10935.
* Links 2-Polyprenyl-3-methyl-6-methoxy-1,4-benzoquinone and 2-Polyprenyl-3-methyl-5-hydroxy-6-methoxy-1,4-benzoquinone. 2-Polyprenyl-3-methyl-6-methoxy-1,4-benzoquinone + Reduced acceptor + Oxygen <=> 2-Polyprenyl-3-methyl-5-hydroxy-6-methoxy-1,4-benzoquinone + Acceptor + H2O (R08775, EC 1.14.13.-). Catalysed by 3-demethoxyubiquinol 3-hydroxylase: BEN76_02595.
* Menaquinone => Menaquinol. Menaquinone + H+ + NADH <=> Menaquinol + NAD+ (R02964, EC 1.6.5.2). Catalysed by NAD(P)H dehydrogenase (quinone): BEN76_00575, BEN76_10935.
* 3-(4-Hydroxyphenyl)pyruvate => Homogentisate. 3-(4-Hydroxyphenyl)pyruvate + Oxygen <=> Homogentisate + CO2 (R02521, EC 1.13.11.27). Catalysed by 4-hydroxyphenylpyruvate dioxygenase: BEN76_13735.
* 2-Polyprenyl-6-methoxyphenol + Oxygen <=> 2-Polyprenyl-6-methoxy-1,4-benzoquinone + H2O (R08773, EC 1.14.13.-). Catalysed by 2-octaprenyl-6-methoxyphenol hydroxylase: BEN76_08155.
* 2-Polyprenyl-6-methoxy-1,4-benzoquinone + S-Adenosyl-L-methionine <=> 2-Polyprenyl-3-methyl-6-methoxy-1,4-benzoquinone + S-Adenosyl-L-homocysteine (R08774). Catalysed by demethylmenaquinone methyltransferase / 2-methoxy-6-polyprenyl-1,4-benzoquinol methylase: BEN76_14990.
